Tetrahydrofolate biosynthesis in Kitasatospora cheerisanensis KCTC 2395

Class: Cofactor biosynthesis. Proteins placed by automatic annotation (unreviewed entries).

Sub-pathway: 2-amino-4-hydroxy-6-hydroxymethyl-7,8-dihydropteridine diphosphate from 7,8-dihydroneopterin triphosphate
Step 3 of 4: dihydroneopterin aldolase (EC 4.1.2.25). Genes: KCH_43420 (A0A066YQA4)
  7,8-dihydroneopterin = 6-hydroxymethyl-7,8-dihydropterin + glycolaldehyde [RHEA:10540]
Step 4 of 4: 2-amino-4-hydroxy-6-hydroxymethyldihydropteridine diphosphokinase (EC 2.7.6.3). Genes: KCH_43430 (A0A066YUR5)
  6-hydroxymethyl-7,8-dihydropterin + ATP = (7,8-dihydropterin-6-yl)methyl diphosphate + AMP + H(+) [RHEA:11412]

Not placed at a step:
Other members. Genes: KCH_48150 (A0A066YP56)
